Phenylacetate degradation in Saccharopolyspora spinosa

Class: Aromatic compound metabolism. Proteins placed by automatic annotation (unreviewed entries).

Member: phenylacetate--CoA ligase (EC 6.2.1.30). Genes: A8926_5335 (A0A2N3Y373)
  2-phenylacetate + ATP + CoA = phenylacetyl-CoA + AMP + diphosphate [RHEA:20956]
